Cell wall biosynthesis in Brevundimonas bacteroides DSM 4726
Subsystem of AGORA2 Brevundimonas bacteroides DSM 4726, a genome-scale metabolic model of Brevundimonas bacteroides DSM 4726, version 2.01. It holds 25 reactions and 24 genes.

- CMP + 2 proton + Plasmenylethanolamine <-> 1-Alkenyl-2-acylglycerol + CDP-ethanolamine(1-) in the cytosol. R07384, encoded by g.240103.CDS.255.
- Ethanolamine -> Acetaldehyde + Ammonium in the cytosol. Ethanolamine ammonia-lyase (EC 4.3.1.7), encoded by g.240103.CDS.244.
- Acetyl-CoA + D-Glucosamine 1-phosphate -> N-Acetyl-D-glucosamine 1-phosphate + Coenzyme A + proton in the cytosol. glucosamine-1-phosphate N-acetyltransferase (EC 2.3.1.157), encoded by g.240103.CDS.149 and g.240103.CDS.149.
- ATP + Ammonium + Undecaprenyl-diphospho-N-acetylmuramoyl-(N-acetylglucosamine)-L-alanyl-D-glutamyl-L-lysyl-D-alanyl-D-alanine -> ADP + proton + hydrogenphosphate + Undecaprenyl-diphospho-N-acetylmuramoyl-(N-acetylglucosamine)-L-alanyl-D-glutaminyl-L-lysyl-D-alanyl-D-alanine in the cytosol. glutamine synthetase (uaaAgld) (EC 6.3.1.2), encoded by g.240103.CDS.105.
- Glycerol 3-phosphate + fa6coa,Iso-C16:0 CoA Isohexadecanoyl-CoA <-> 1-hexadecanoyl-sn-glycerol 3-phosphate + Coenzyme A in the cytosol. Hexadecanoyl(palmitoyl)-glycerol-3-phosphate O-acyltransferase, encoded by g.240103.CDS.1712 and g.240103.CDS.1269.
- D-Glucosamine 1-phosphate <-> D-Glucosamine 6-phosphate in the cytosol. phosphoglucosamine mutase (EC 5.4.2.10), encoded by g.240103.CDS.430 or g.240103.CDS.1915.
- Glycerol 3-phosphate + Stearoyl-CoA (n-C18:0CoA) -> 1-octadecanoyl-sn-glycerol 3-phosphate + Coenzyme A in the cytosol. Stearoyl-glycerol-3-phosphate O-acyltransferase, encoded by g.240103.CDS.1269 and g.240103.CDS.1712.
- Glycerol 3-phosphate + Tetradecanoyl-CoA (n-C14:0CoA) <-> 1-tetradecanoyl-sn-glycerol 3-phosphate + Coenzyme A in the cytosol. Tetradecanoyl-CoA(myristoyl)-glycerol-3-phosphate O-acyltransferase, encoded by g.240103.CDS.1269 and g.240103.CDS.1712.
- dTDP-4-dehydro-6-deoxy-alpha-D-glucose(2-) + L-glutamate -> 2-Oxoglutarate + dTDP-4-amino-4,6-dideoxy-D-galactose in the cytosol. dTDP-4-amino-4,6-dideoxy-D-glucose transaminase (EC 2.6.1.59), encoded by g.240103.CDS.2599 or g.240103.CDS.2911.
- dTDP-4-dehydro-6-deoxy-alpha-D-glucose(2-) -> dTDP-4-dehydro-6-deoxy-L-mannose(2-) in the cytosol. DTDP-4-Dehydrorhamnose 3, 5-Epimerase (EC 5.1.3.13), encoded by g.240103.CDS.90 or g.240103.CDS.812.
- proton + Nicotinamide adenine dinucleotide phosphate - reduced + UDP-N-acetyl-3-O-(1-carboxyvinyl)-D-glucosamine -> Nicotinamide adenine dinucleotide phosphate + UDP-N-acetylmuramate in the cytosol. UDP-N-acetylenolpyruvoylglucosamine reductase (EC 1.1.1.158), encoded by g.240103.CDS.18.
- L-alanine + ATP + UDP-N-acetylmuramate -> ADP + proton + hydrogenphosphate + UDP-N-acetylmuramoyl-L-alanine in the cytosol. UDP-N-acetylmuramoyl-L-alanine synthetase (EC 6.3.2.8), encoded by g.240103.CDS.400 or g.240103.CDS.959.
- ATP + D-Glutamate + UDP-N-acetylmuramoyl-L-alanine -> ADP + proton + hydrogenphosphate + UDP-N-acetylmuramoyl-L-alanyl-D-glutamate in the cytosol. UDP-N-acetylmuramoyl-L-alanyl-D-glutamate synthetase (EC 6.3.2.9), encoded by g.240103.CDS.354.
- meso-2,6-Diaminoheptanedioate + ATP + UDP-N-acetylmuramoyl-L-alanyl-D-glutamate -> ADP + proton + hydrogenphosphate + UDP-N-acetylmuramoyl-L-alanyl-D-gamma-glutamyl-meso-2,6-diaminopimelate in the cytosol. UDP-N-acetylmuramoyl-L-alanyl-D-glutamyl-meso-2,6-diaminopimelate synthetase (EC 6.3.2.13), encoded by g.240103.CDS.579.
- D-Alanyl-D-alanine + ATP + UDP-N-acetylmuramoyl-L-alanyl-D-gamma-glutamyl-meso-2,6-diaminopimelate -> ADP + proton + hydrogenphosphate + UDP-N-acetylmuramoyl-L-alanyl-D-glutamyl-meso-2,6-diaminopimeloyl-D-alanyl-D-alanine in the cytosol. UDP-N-acetylmuramoyl-L-alanyl-D-glutamyl-meso-2,6-diaminopimeloyl-D-alanyl-D-alanine synthetase (EC 6.3.2.15), encoded by g.240103.CDS.382.
- Undecaprenyl phosphate + UDP-N-acetylmuramoyl-L-alanyl-D-glutamyl-meso-2,6-diaminopimeloyl-D-alanyl-D-alanine -> Undecaprenyl-diphospho-N-acetylmuramoyl-L-alanyl-D-glutamyl-meso-2,6-diaminopimeloyl-D-alanyl-D-alanine + UMP in the cytosol. phospho-N-acetylmuramoyl-pentapeptide-transferase (meso-2,6-diaminopimelate) (EC 2.7.8.13), encoded by g.240103.CDS.255.
- UDP-N-acetyl-alpha-D-glucosamine(2-) + Undecaprenyl-diphospho-N-acetylmuramoyl-L-alanyl-D-glutamyl-meso-2,6-diaminopimeloyl-D-alanyl-D-alanine -> proton + Undecaprenyl-diphospho-N-acetylmuramoyl-(N-acetylglucosamine)-L-ala-D-glu-meso-2,6-diaminopimeloyl-D-ala-D-ala + UDP in the cytosol. UDP-N-acetylglucosamine-N-acetylmuramyl-(pentapeptide)pyrophosphoryl-undecaprenol N-acetylglucosamine transferase (EC 2.4.1.227), encoded by g.240103.CDS.638.
- ATP + Ammonium + Undecaprenyl-diphospho-N-acetylmuramoyl-(N-acetylglucosamine)-L-ala-D-glu-meso-2,6-diaminopimeloyl-D-ala-D-ala -> ADP + proton + hydrogenphosphate + Undecaprenyl-diphospho-N-acetylmuramoyl-(N-acetylglucosamine)-L-alanyl-D-glutaminyl-meso-2,6-diaminopimeloyl-D-alanyl-D-alanine in the cytosol. glutamine synthetase (uaagmda) (EC 6.3.1.2), encoded by g.240103.CDS.105.
- Peptidoglycan polymer (n-1 subunits) + proton + Undecaprenyl-diphospho-N-acetylmuramoyl-(N-acetylglucosamine)-L-ala-D-glu-meso-2,6-diaminopimeloyl-D-ala-D-ala -> Peptidoglycan polymer (n subunits) + Carbon dioxide + Undecaprenyl diphosphate in the cytosol. Peptidoglycan subunit synthesis, encoded by g.240103.CDS.1799 or g.240103.CDS.682.
- Water + Undecaprenyl diphosphate -> proton + hydrogenphosphate + Undecaprenyl phosphate in the cytosol. undecaprenyl-diphosphatase (EC 3.6.1.27), encoded by g.240103.CDS.1186.
- UDP-N-acetylmuramoyl-L-alanyl-gamma-D-glutamyl-L-lysyl-D-alanyl-D-alanine + Undecaprenyl phosphate -> Undecaprenyl-diphospho-N-acetylmuramoyl-L-alanyl-gamma-D-glutamyl-L-lysyl-D-alanyl-D-alanine + UMP in the cytosol. phospho-N-acetylmuramoyl-pentapeptide-transferase (gamma-glutamate) (EC 2.7.8.13), encoded by g.240103.CDS.255.
- Undecaprenyl-diphospho-N-acetylmuramoyl-L-alanyl-gamma-D-glutamyl-L-lysyl-D-alanyl-D-alanine + UDP-N-acetyl-alpha-D-glucosamine(2-) -> proton + Undecaprenyl-diphospho-N-acetylmuramoyl-(N-acetylglucosamine)-L-alanyl-gamma-D-glutamyl-L-lysyl-D-alanyl-D-alanine + UDP in the cytosol. UDP-N-acetylglucosamine-N-acetylmuramyl-(pentapeptide)pyrophosphoryl-undecaprenol N-acetylglucosamine transferase (EC 2.4.1.227), encoded by g.240103.CDS.638.
- ATP + Ammonium + Undecaprenyl-diphospho-N-acetylmuramoyl-(N-acetylglucosamine)-L-alanyl-gamma-D-glutamyl-L-lysyl-D-alanyl-D-alanine -> ADP + proton + hydrogenphosphate + Undecaprenyl-diphospho-N-acetylmuramoyl-(N-acetylglucosamine)-L-alanyl-D-isoglutaminyl-L-lysyl-D-alanyl-D-alanine in the cytosol. glutamine synthetase (uaaGgla) (EC 6.3.1.2), encoded by g.240103.CDS.105.
- Farnesyl diphosphate + 8 Isopentenyl diphosphate -> 8 Diphosphate + Undecaprenyl diphosphate in the cytosol. Undecaprenyl diphosphate synthase (EC 2.5.1.31), encoded by g.240103.CDS.1557.
- 2-Octaprenyl-6-methoxy-1,4-benzoquinone + S-Adenosyl-L-methionine -> 2-Octaprenyl-3-methyl-6-methoxy-1,4-benzoquinone + S-Adenosyl-L-homocysteine + proton in the cytosol. URFGTT (EC 2.1.1.-), encoded by g.240103.CDS.45.